L-leucine biosynthesis in Nitrosomonas aestuarii

Class: Amino-acid biosynthesis. Proteins placed by automatic annotation (unreviewed entries).

Sub-pathway: L-leucine from 3-methyl-2-oxobutanoate
Step 1 of 4: 2-isopropylmalate synthase (EC 2.3.3.13). Genes: leuA (SAMN05216302_100495, A0A1I3YPZ2)
  3-methyl-2-oxobutanoate + acetyl-CoA + H2O = (2S)-2-isopropylmalate + CoA + H(+) [RHEA:21524]
Step 2 of 4: 3-isopropylmalate dehydratase (EC 4.2.1.33). Genes: leuD (SAMN05216302_100446, A0A1I3YL27), leuC (SAMN05216302_100448, A0A1I3YL89)
  (2R,3S)-3-isopropylmalate = (2S)-2-isopropylmalate [RHEA:32287]
Step 3 of 4: 3-isopropylmalate dehydrogenase (EC 1.1.1.85). Genes: leuB (SAMN05216302_100445, A0A1I3YKV2)
  (2R,3S)-3-isopropylmalate + NAD(+) = 4-methyl-2-oxopentanoate + CO2 + NADH [RHEA:32271]
Step 4 of 4: branched-chain-amino-acid transaminase (EC 2.6.1.42). Genes: ilvE (SAMN05216302_100773, A0A1I3ZUU7)
  L-valine + 2-oxoglutarate = 3-methyl-2-oxobutanoate + L-glutamate [RHEA:24813]
  L-leucine + 2-oxoglutarate = 4-methyl-2-oxopentanoate + L-glutamate [RHEA:18321]
  L-isoleucine + 2-oxoglutarate = (S)-3-methyl-2-oxopentanoate + L-glutamate [RHEA:24801]
